One subsystem of AGORA2 Bacteroides uniformis ERR2221281, a genome-scale metabolic model of Bacteroides uniformis ERR2221281, version 2.01: 3 reactions and 7 genes.

1. Acetyl Coenzyme A Carboxylase, EC 6.4.1.2
   Acetyl-CoA + ATP + Bicarbonate => ADP + H+ + Malonyl-CoA + phosphate  (cytosol)
   Genes: ERR2221281.contigs.RAST.CDS.3451

2. Malonyl Coenzyme A-Acp Transacylase, EC 2.3.1.85
   acyl carrier protein + Malonyl-CoA <=> CoA + Malonyl-[acyl-carrier protein]  (cytosol)
   Genes: ERR2221281.contigs.RAST.CDS.893

3. Acetyl Coenzyme A Acp Transacylase, EC 2.3.1.38
   acyl carrier protein + Acetyl-CoA <=> Acetyl-ACP + CoA  (cytosol)
   Genes: ERR2221281.contigs.RAST.CDS.1057 and (ERR2221281.contigs.RAST.CDS.1953 or ERR2221281.contigs.RAST.CDS.1907 or ERR2221281.contigs.RAST.CDS.2872 or ERR2221281.contigs.RAST.CDS.2263)

Genes: ERR2221281.contigs.RAST.CDS.3451, ERR2221281.contigs.RAST.CDS.1057, ERR2221281.contigs.RAST.CDS.1953, ERR2221281.contigs.RAST.CDS.1907, ERR2221281.contigs.RAST.CDS.2872, ERR2221281.contigs.RAST.CDS.2263, ERR2221281.contigs.RAST.CDS.893

Subsystem: Fatty acid oxidation